A KEGG organism pathway
Organism: Vagococcus hydrophili (Prokaryotes > Bacteria > Bacilli > Vagococcus)
Genes are placed on KEGG's reference pathway by orthology. The organism may not use every step.

[Genes]
* nth (G7082_10910): endonuclease III [K10773; EC 3.2.2.-, 4.2.99.18]
* G7082_07015: uracil-DNA glycosylase [K03648; EC 3.2.2.27]
* mutY (G7082_02100): A/G-specific adenine glycosylase [K03575; EC 3.2.2.31]
* mutM (G7082_11895): DNA-formamidopyrimidine glycosylase [K10563; EC 3.2.2.23, 4.2.99.18]
* G7082_13140: DNA-3-methyladenine glycosylase I [K01246; EC 3.2.2.20]
* xth (G7082_06985): exodeoxyribonuclease III [K01142; EC 3.1.11.2]
* G7082_11465: deoxyribonuclease IV [K01151; EC 3.1.21.2]
* polA (G7082_11890): DNA polymerase I [K02335; EC 2.7.7.7]
* recJ (G7082_11315): single-stranded-DNA-specific exonuclease RecJ [K07462; EC 3.1.-.-]
* ligA (G7082_11775): NAD-dependent DNA ligase LigA [K01972; EC 6.5.1.2]

Name of this pathway: Base excision repair - Vagococcus hydrophili
KEGG pathway vhy03410
Class: Genetic Information Processing > Replication and repair
